Pathway: Riboflavin metabolism - Mycoplasma anserisalpingitidis
KEGG pathway mans00740
Organism: Mycoplasma anserisalpingitidis (Prokaryotes > Bacteria > Mycoplasmatota > Mycoplasma)
Derived from the reference map by orthology, which does not show that the pathway is active here.
Only part of this genome's gene assignments is listed here.
Class: Metabolism > Metabolism of cofactors and vitamins

Reactions:
Riboflavin => FMN. ATP + Riboflavin <=> ADP + FMN (R00549, EC 2.7.1.26). Catalysed by riboflavin kinase / FMN adenylyltransferase: FRW55_03910.
FMN => FAD. ATP + FMN <=> Diphosphate + FAD (R00161, EC 2.7.7.2). Catalysed by riboflavin kinase / FMN adenylyltransferase: FRW55_03910.
